ω- hydroxylation of laurate

Organism: Prunus avium
Source: SweetcherryCyc enzyme list, placed on PMN pathways by enzyme name (computationally predicted pathway/genome database)

Identifier: PWY-6468
Pathway class: Unusual Fatty Acid Biosynthesis
Evidence in the reference record: computational

Summary (from the reference record of this pathway):
Omega fatty acids are hypothesized to play a role in cell signaling processes. They also present an alternate route for fatty acid metabolism. Mammalian omega hydroxylases such as the ones in rat and humans have shown to be responsible for the metabolism of arachidonic acid to its omega hydroxy derivatives reviewed here [PMID 11513330]. Fatty acid monooxygenases found in tubers were speculated to play a part in plant defense, as they form suberin. Their role in suberization during wound healing in tubers was demonstrated in studies conducted in 1978 [PMID 16662431], [PMID 710415]. Subsequently omega fatty acid hydroxylases have been demonstrated to play a role in plant defense in the model plant Arabidopsis [PMID 17868380]. Vicia sativa seedlings hydroxylate ω-1 laurate exclusively at the methyl terminus, and this has helped in the development of an experimental system to study the stereochemistry and regioselectivity of fatty acid hydroxylases. A single cytochrome P-450 isoenzyme from Vicia sativa microsomes are able to ω-hydroxylaurate and in-chain unsaturated analogs, and to epoxygenate 11-dodecenoic acid [PMID 1543735]. 11-Dodecynoic acid is a potent and specific inactivator of Vicia sativa [PMID 3341756] and Helianthus tuberosus lauric ω-hydroxylases [PMID 6742847].

Reactions in order:
1. laurate + NADH + dioxygen + H+ => 12-hydroxylaurate + NAD+ + H2O (EC 1.14.13; RXN-11336)
   no enzyme is linked to this step in the database
2. laurate + NADPH + dioxygen + H+ => 11-hydroxydodecanoate + NADP+ + H2O (EC 1.14.13; RXN-11340)
   enzyme: laurate 11-monooxygenase, encoded by PAV_SC0000363.1_G020.1.MK, PAV_SC0000395.1_G330.1.MK

Genes (2): PAV_SC0000363.1_G020.1.MK, PAV_SC0000395.1_G330.1.MK
